Pectin degradation in Catenovulum maritimum

Class: Glycan metabolism. Proteins placed by automatic annotation (unreviewed entries).

Sub-pathway: 2-dehydro-3-deoxy-D-gluconate from pectin
Step 4 of 5: 5-dehydro-4-deoxy-D-glucuronate isomerase (EC 5.3.1.17). Genes: kduI (XM47_18035, A0A0J8GLR6), kduI (XM47_18165, A0A0J8GR91), kduI (XM47_02020, A0A0J8GVT8)
  5-dehydro-4-deoxy-D-glucuronate = 3-deoxy-D-glycero-2,5-hexodiulosonate [RHEA:23896]
